Organism: Tichowtungia aerotolerans S-5007, genome GCF_009905215.1 (Other_Bacteria); 8 of 9 orthologous groups of one pathway present.

- FolE, GTP cyclohydrolase I (COG0302; EC 3.5.4.16): GT409_RS14325 (WP_160629739.1, 182 aa)
  GTP + H2O = 7,8-dihydroneopterin 3'-triphosphate + formate + H(+)
- NIF3, GTP cyclohydrolase II (COG0327; EC 3.5.4.16): GT409_RS03860 (WP_160627114.1, 253 aa)
  GTP + H2O = 7,8-dihydroneopterin 3'-triphosphate + formate + H(+)
- PhoA, Alkaline phosphatase (COG1785; EC 3.1.3.1): GT409_RS12175 (WP_160629346.1, 351 aa)
  a phosphate monoester + H2O = an alcohol + phosphate
- FolB, Dihydroneopterin aldolase (COG1539; EC 4.1.2.25): GT409_RS14510 (WP_160629773.1, 118 aa)
  7,8-dihydroneopterin = 6-hydroxymethyl-7,8-dihydropterin + glycolaldehyde
- FolK, 7,8-dihydro-6-hydroxymethylpterin-pyrophosphokinase (COG0801; EC 2.7.6.3): GT409_RS11070 (WP_160629150.1, 167 aa)
  6-hydroxymethyl-7,8-dihydropterin + ATP = (7,8-dihydropterin-6-yl)methyl diphosphate + AMP + H(+)
- FolP, Dihydropteroate synthase (COG0294; EC 2.5.1.15): GT409_RS03925 (WP_160627139.1, 283 aa)
  (7,8-dihydropterin-6-yl)methyl diphosphate + 4-aminobenzoate = 7,8-dihydropteroate + diphosphate
- FolC, Folylpolyglutamate synthase/Dihydrofolate synthase (COG0285; EC 6.3.2.12;EC 6.3.2.17): GT409_RS15215 (WP_160629904.1, 420 aa)
  7,8-dihydropteroate + L-glutamate + ATP = 7,8-dihydrofolate + ADP + phosphate + H(+); (6S)-5,6,7,8-tetrahydrofolyl-(gamma-L-Glu)(n) + L-glutamate + ATP = (6S)-5,6,7,8-tetrahydrofolyl-(gamma-L-Glu)(n+1) + ADP + phosphate + H(+)
- FolA, Dihydrofolate reductase (COG0262; EC 1.5.1.3): GT409_RS10010 (WP_160628952.1, 150 aa)
  (6S)-5,6,7,8-tetrahydrofolate + NADP(+) = 7,8-dihydrofolate + NADPH + H(+)
Not found in this genome: FolE2 (COG1469)

Pathway or system: Folate biosynthesis.
